Organism: Rufibacter hautae. Proteins placed by automatic annotation (unreviewed entries).

Sub-pathway: glycine from L-threonine
Step 2 of 2: glycine C-acetyltransferase (EC 2.3.1.29). Genes: kbl (FOA19_04705, A0A5B6TI84)
  glycine + acetyl-CoA = (2S)-2-amino-3-oxobutanoate + CoA [RHEA:20736]

Pathway: L-threonine degradation via oxydo-reductase pathway (amino-acid degradation) in Rufibacter hautae.
